One subsystem of EMBL GEMs Desulfoluna spongiiphila AA1, a genome-scale metabolic model of Desulfoluna spongiiphila AA1: 4 reactions and 2 genes.
The model file names no subsystems; reactions are grouped by the subsystem or pathway that their identifiers have in BiGG, VMH, KEGG or MetaCyc, so a group may be only a fragment of its pathway.

reaction | equation | compartment | EC | gene rule | PMID
Adenylate kinase (d form) | DAMP + DATP ⇌ 2 DADP | cytosol | - | WP_092207515.1 | -
Adenylate kinase | CMP + CTP ⇌ 2 CDP | cytosol | - | WP_092207515.1 | -
Adenylate kinase | CTP + DCMP ⇌ CDP + DCDP | cytosol | - | WP_092207515.1 | -
Sulfate adenylyltransferase | ATP + H+ + Sulfate → Adenosine 5'-phosphosulfate + Diphosphate | cytosol | 2.7.7.4 | WP_092211541.1 | -

Subsystem: Nucleotides